Organism: Treponema bryantii. Proteins placed by automatic annotation (unreviewed entries).

Sub-pathway: biotin from 7,8-diaminononanoate
Step 2 of 2: biotin synthase (EC 2.8.1.6). Genes: bioB (SAMN04487977_103101, A0A1H9EDE4)
  (4R,5S)-dethiobiotin + (sulfur carrier)-SH + 2 reduced [2Fe-2S]-[ferredoxin] + 2 S-adenosyl-L-methionine = (sulfur carrier)-H + biotin + 2 5'-deoxyadenosine + 2 L-methionine + 2 oxidized [2Fe-2S]-[ferredoxin] [RHEA:22060]

Pathway: biotin biosynthesis (cofactor biosynthesis) in Treponema bryantii.
